Peptidoglycan recycling in Pedobacter paludis

Class: Cell wall biogenesis. Proteins placed by automatic annotation (unreviewed entries).

Member: anhydro-N-acetylmuramic acid kinase (EC 2.7.1.170). Genes: anmK (DF947_07215, A0A317F0Z3)
  1,6-anhydro-N-acetyl-beta-muramate + ATP + H2O = N-acetyl-D-muramate 6-phosphate + ADP + H(+) [RHEA:24952]
